A KEGG organism pathway
Organism: Pseudomonas vesperimontis (Prokaryotes > Bacteria > other Gammaproteobacteria > Pseudomonas)
Derived from the reference map by orthology, which does not show that the pathway is active here.
Only part of this genome's gene assignments is listed here.

## Reaction sequence 1 (genes listed for only part of it)
Step 1: D-Fructose 6-phosphate => D-Glucosamine 6-phosphate. L-Glutamine + D-Fructose 6-phosphate <=> L-Glutamate + D-Glucosamine 6-phosphate (R00768, EC 2.6.1.16). Catalysed by glutamine---fructose-6-phosphate transaminase (isomerizing): glmS (WOB24_18020).
Step 2: D-Glucosamine 6-phosphate <=> alpha-D-Glucosamine 1-phosphate. Reaction R02060.
Step 3: alpha-D-Glucosamine 1-phosphate => N-Acetyl-alpha-D-glucosamine 1-phosphate. Acetyl-CoA + alpha-D-Glucosamine 1-phosphate <=> CoA + N-Acetyl-alpha-D-glucosamine 1-phosphate (R05332, EC 2.3.1.157). Catalysed by bifunctional UDP-N-acetylglucosamine pyrophosphorylase / glucosamine-1-phosphate N-acetyltransferase: glmU (WOB24_18030).
Step 4: N-Acetyl-alpha-D-glucosamine 1-phosphate => UDP-N-acetyl-alpha-D-glucosamine. UTP + N-Acetyl-alpha-D-glucosamine 1-phosphate <=> Diphosphate + UDP-N-acetyl-alpha-D-glucosamine (R00416, EC 2.7.7.23). Catalysed by bifunctional UDP-N-acetylglucosamine pyrophosphorylase / glucosamine-1-phosphate N-acetyltransferase: glmU.
Step 5: UDP-N-acetyl-alpha-D-glucosamine => UDP-N-acetyl-3-(1-carboxyvinyl)-D-glucosamine. Phosphoenolpyruvate + UDP-N-acetyl-alpha-D-glucosamine <=> UDP-N-acetyl-3-(1-carboxyvinyl)-D-glucosamine + Orthophosphate (R00660, EC 2.5.1.7). Catalysed by UDP-N-acetylglucosamine 1-carboxyvinyltransferase: murA (WOB24_14520).
Step 6: UDP-N-acetyl-3-(1-carboxyvinyl)-D-glucosamine => UDP-N-acetylmuramate. Reaction R03191 or R03192.

This pathway is Amino sugar and nucleotide sugar metabolism - Pseudomonas vesperimontis.
KEGG pathway pvq00520
Class: Metabolism > Glycan biosynthesis and metabolism

## Modules complete in this genome
- UDP-GlcNAc biosynthesis, prokaryotes, Fru-6P => UDP-GlcNAc (M00909)
- UDP-MurNAc biosynthesis, Fru-6P => UDP-MurNAc (M00995)
